UMP biosynthesis via salvage pathway in Okibacterium fritillariae

Class: Pyrimidine metabolism. Proteins placed by automatic annotation (unreviewed entries).

Sub-pathway: UMP from uracil
Step 1 of 1: uracil phosphoribosyltransferase (EC 2.4.2.9). Genes: upp (SAMN06309945_0677, A0A1T5INW4)
  UMP + diphosphate = 5-phospho-alpha-D-ribose 1-diphosphate + uracil [RHEA:13017]
